Ribosome biogenesis in eukaryotes - Arsenophonus sp. aPb
KEGG pathway arse03008
Organism: Arsenophonus sp. aPb (Prokaryotes > Bacteria > Enterobacteria > Arsenophonus)
The steps and any description are KEGG's general ones. This genome's genes are matched to them by orthology.
Only part of this genome's gene assignments is listed here.
Class: Genetic Information Processing > Translation

## Genes
* rnc (QE177_09895): ribonuclease III [K03685; EC 3.1.26.3]
* orn (QE177_01085): oligoribonuclease [K13288; EC 3.1.-.-]
